Carbohydrate-active enzymes of one genome, by CAZy family (locus or protein name [GenBank protein]).
Glycoside Hydrolases (GH) in 48 proteins; GlycosylTransferases (GT) in 45 proteins; Carbohydrate Esterases (CE) in 3 proteins; Carbohydrate-Binding Modules (CBM) in 13 proteins

GH1
  SIN_03021 [CEI44273.1]
  SIN_03823 [CEI45075.1]
GH3
  SIN_01159 [CEI42411.1]
  SIN_02207 [CEI43459.1]
GH4
  SIN_01274 [CEI42526.1]
  SIN_04371 [CEI45623.1]
GH8
  SIN_03654 [CEI44906.1]
GH13
  SIN_01581 [CEI42833.1]
  SIN_02006 [CEI43258.1]
  SIN_03712 [CEI44964.1]
  SIN_04534 [CEI45786.1]
GH18+CBM5
  SIN_00019 [CEI40442.1]
GH19
  SIN_01910 (fragment) [CEI43162.1]
GH19+CBM73
  SIN_00255 [CEI40883.1]
GH23
  SIN_01832 [CEI43084.1]
  SIN_02619 [CEI43871.1]
  SIN_02816 [CEI44068.1]
  SIN_03087 [CEI44339.1]
  SIN_04282 [CEI45534.1]
  SIN_04653 [CEI45952.1]
GH23+CBM50+CBM50
  SIN_00278 [CEI40928.1]
GH24
  SIN_01318 (fragment) [CEI42570.1]
  SIN_03640 (fragment) [CEI44892.1]
GH30
  SIN_04506 [CEI45758.1]
GH31
  SIN_00045 [CEI40490.1]
  SIN_03800 [CEI45052.1]
  SIN_04047 [CEI45299.1]
GH33
  SIN_01204 [CEI42456.1]
GH37
  SIN_01829 [CEI43081.1]
  SIN_03637 [CEI44889.1]
GH43
  SIN_00161 [CEI40708.1]
GH73
  SIN_03710 [CEI44962.1]
  SIN_01134 [CEI42386.1]
GH77
  SIN_03550 [CEI44802.1]
GH102
  SIN_02942 [CEI44194.1]
GH103
  SIN_02767 [CEI44019.1]
GH104
  SIN_04116 [CEI45368.1]
GH105
  SIN_01955 [CEI43207.1]
GH108
  SIN_00017 [CEI40439.1]
GH127
  SIN_03727 [CEI44979.1]
GH186
  SIN_01101 [CEI42353.1]
  SIN_01645 [CEI42897.1]
GHnc
  SIN_01149 [CEI42401.1]
GT1
  SIN_02705 [CEI43957.1]
GT2
  SIN_00601 [CEI41531.1]
  SIN_00608 [CEI41544.1]
  SIN_01102 [CEI42354.1]
  SIN_02149 [CEI43401.1]
  SIN_02153 [CEI43405.1]
  SIN_02335 [CEI43587.1]
  SIN_03656 [CEI44908.1]
  SIN_03757 [CEI45009.1]
  SIN_04267 [CEI45519.1]
GT4
  SIN_02132 [CEI43384.1]
  SIN_02138 [CEI43390.1]
  SIN_02144 [CEI43396.1]
  SIN_02151 [CEI43403.1]
  SIN_03764 [CEI45016.1]
  SIN_03769 [CEI45021.1]
  SIN_03772 [CEI45024.1]
  SIN_02133 [CEI43385.1]
GT5
  SIN_03565 [CEI44817.1]
GT8
  SIN_03767 [CEI45019.1]
  SIN_03768 [CEI45020.1]
GT9
  SIN_03773 (probable fragment) [CEI45025.1]
  SIN_03761 [CEI45013.1]
  SIN_03762 [CEI45014.1]
GT19
  SIN_00251 [CEI40876.1]
GT20
  SIN_01972 [CEI43224.1]
GT26
  SIN_03968 [CEI45220.1]
GT28
  SIN_00138 [CEI40665.1]
GT30
  SIN_03774 [CEI45026.1]
GT35
  SIN_03551 [CEI44803.1]
  SIN_03564 [CEI44816.1]
GT51
  SIN_03528 [CEI44780.1]
  SIN_00207 [CEI40794.1]
  SIN_02580 [CEI43832.1]
  SIN_03361 [CEI44613.1]
GT56
  SIN_03966 [CEI45218.1]
GT73
  SIN_03765 [CEI45017.1]
GT83
  SIN_02338 [CEI43590.1]
GT119
  SIN_00137 [CEI40663.1]
  SIN_00686 [CEI41690.1]
GT120
  SIN_03967 [CEI45219.1]
GT121
  SIN_03763 [CEI45015.1]
GT122
  SIN_02135 [CEI43387.1]
GTnc
  SIN_02134 [CEI43386.1]
  SIN_04219 [CEI45471.1]
CE8
  SIN_00815 [CEI41936.1]
CE9
  SIN_00725 [CEI41765.1]
CE11
  SIN_00144 [CEI40676.1]
CBM34+GH13
  SIN_00438 [CEI41225.1]
CBM48+GH13
  SIN_01580 [CEI42832.1]
  SIN_01582 [CEI42834.1]
  SIN_03567 [CEI44819.1]
  SIN_03568 [CEI44820.1]
CBM50
  SIN_02862 [CEI44114.1]
  SIN_01932 [CEI43184.1]
  SIN_02730 [CEI43982.1]
  SIN_03005 [CEI44257.1]
CBM96
  SIN_04382 [CEI45634.1]

This is Salmonella enterica subsp. enterica serovar Infantis 1326/28.